A KEGG organism pathway
Organism: Actinoplanes friuliensis (Prokaryotes > Bacteria > Actinomycetota > Actinoplanes)
Projected from a reference pathway through KEGG orthologs, so not all of it need apply to this organism.

[Reactions]
- dTDP-glucose => dTDP-4-oxo-6-deoxy-D-glucose. dTDP-glucose <=> dTDP-4-oxo-6-deoxy-D-glucose + H2O (R06513, EC 4.2.1.46). Catalysed by dTDP-glucose 4,6-dehydratase: AFR_26395, AFR_16035, AFR_42500.
- (S)-4-Hydroxymandelate => 4-Hydroxyphenylglyoxylate. (S)-4-Hydroxymandelate + Oxygen <=> 4-Hydroxyphenylglyoxylate + Hydrogen peroxide (R06633, EC 1.1.3.46). Catalysed by 4-hydroxymandelate oxidase: AFR_01595, AFR_37575.

[Other genes on the map]
- AFR_23425: glycosyl transferase family protein [K16444; EC 2.4.1.310]

The pathway described above: Biosynthesis of vancomycin group antibiotics - Actinoplanes friuliensis
KEGG pathway afs01055
Class: Metabolism > Metabolism of terpenoids and polyketides
